# Sulfur relay system - Oratosquilla oratoria (Japanese mantis shrimp)
KEGG pathway oot04122
Organism: Oratosquilla oratoria (Japanese mantis shrimp) (Eukaryotes > Animals > other Arthropods > Crustaceans)
Projected from a reference pathway through KEGG orthologs, so not all of it need apply to this organism.
Only part of this genome's gene assignments is listed here.
Class: Genetic Information Processing > Folding, sorting and degradation

Ubiquitin and ubiquitin-like proteins (Ubls) are signalling messengers that control many cellular functions, such as cell proliferation, apoptosis, and DNA repair. It is suggested that Ub-protein modification evolved from prokaryotic sulfurtransfer systems. Molybdenum cofactor (Moco) and thiamin are sulfur-containing cofactors whose biosynthesis includes a key sulfur transfer step that uses unique sulfur carrier proteins, MoaD and ThiS. Ubiquitin, MoaD, and ThiS are all structurally related proteins whose C-termini are activated through adenylation by homologous E1-like enzymes. s2T biosynthesis may share similar chemistry with Moco and thiamin synthesis. In Saccharomyces cerevisiae, Urm1 and Uba4 function as part of a ubl protein conjugation system, though they have sequence homology to bacterial sulfur-transfer enzymes and the ability to function in sulfur transfer.

Interactions and regulation (reference wiring, genes placed by orthology)
* Ctu1 activates Ctu2.
* Nfs1 activates Uba4.
* Urm1 activates Uba4.
* Mocs2B binds Uba4 and Mocs2A.

Genes
* Mocs2B (143020937): molybdopterin synthase catalytic subunit [K03635; EC 2.8.1.12]
* Nfs1 (143036859): cysteine desulfurase [K04487; EC 2.8.1.7]
* Uba4 (143024364): adenylyltransferase and sulfurtransferase [K11996; EC 2.7.7.80, 2.8.1.11]
* Urm1 (143041249): ubiquitin related modifier 1 [K12161]
* Ctu1 (143017774): cytoplasmic tRNA 2-thiolation protein 1 [K14168; EC 2.7.7.-]
* Ctu2 (143032720): cytoplasmic tRNA 2-thiolation protein 2 [K14169]
* Mocs2A (143021107): molybdopterin synthase sulfur carrier subunit [K21232]
